Putrescine degradation in Rhinopomastus cyanomelas

Class: Amine and polyamine degradation. Proteins placed by automatic annotation (unreviewed entries).

Sub-pathway: N-acetylputrescine from putrescine
Step 1 of 1: diamine N-acetyltransferase (EC 2.3.1.57). Genes: Sat1 (RHICYA_R13154, A0A7L1NTM6)
  an alkane-alpha,omega-diamine + acetyl-CoA = an N-acetylalkane-alpha,omega-diamine + CoA + H(+) [RHEA:11116]
  spermine + acetyl-CoA = N(1)-acetylspermine + CoA + H(+) [RHEA:33099]
  spermidine + acetyl-CoA = N(1)-acetylspermidine + CoA + H(+) [RHEA:28150]
